Glycine, serine and threonine metabolism in Lactobacillus collinoides DSM 20515 JCM 1123
Subsystem of EMBL GEMs Lactobacillus collinoides DSM 20515 JCM 1123, a genome-scale metabolic model of Lactobacillus collinoides DSM 20515 JCM 1123. It holds 3 reactions.
The model file names no subsystems; reactions are grouped by the subsystem or pathway that their identifiers have in BiGG, VMH, KEGG or MetaCyc, so a group may be only a fragment of its pathway.

reaction | equation | compartment | EC | gene rule | PMID
Betaine-homocysteine S-methyltransferase | Glycine betaine + L-Homocysteine → L-Methionine + N,N-Dimethylglycine | cytosol | 2.1.1.5 | - | -
DMGDH | FAD + H2O + N,N-Dimethylglycine ⇌ FADH2 + Formaldehyde + Sarcosine | cytosol | - | - | -
Glycine-cleavage complex | Glycine + H+ + Lipoylprotein → CO2 + S Aminomethyldihydrolipoylprotein | cytosol | 1.4.4.2 | - | -